# Riboflavin metabolism - Halopiger xanaduensis
KEGG pathway hxa00740
Organism: Halopiger xanaduensis (Prokaryotes > Archaea > Methanobacteriota > Halopiger)
Derived from the reference map by orthology, which does not show that the pathway is active here.
Class: Metabolism > Metabolism of cofactors and vitamins

## Riboflavin biosynthesis, fungi, GTP => riboflavin/FMN/FAD (module M00911, partly present)
1. GTP => 2,5-Diamino-6-(5-phospho-D-ribosylamino)pyrimidin-4(3H)-one. Reaction R00425. No gene is listed for this step.
2. 2,5-Diamino-6-(5-phospho-D-ribosylamino)pyrimidin-4(3H)-one => 2,5-Diamino-6-(5-phospho-D-ribitylamino)pyrimidin-4(3H)-one. 2,5-Diamino-6-(5-phospho-D-ribosylamino)pyrimidin-4(3H)-one + NADH + H+ <=> 2,5-Diamino-6-(5-phospho-D-ribitylamino)pyrimidin-4(3H)-one + NAD+ (R09375, EC 1.1.1.302). Catalysed by 2,5-diamino-6-(ribosylamino)-4(3H)-pyrimidinone 5'-phosphate reductase: Halxa_2802. Alternatively: 2,5-Diamino-6-(5-phospho-D-ribosylamino)pyrimidin-4(3H)-one + NADPH + H+ <=> 2,5-Diamino-6-(5-phospho-D-ribitylamino)pyrimidin-4(3H)-one + NADP+ (R09376, EC 1.1.1.302). Catalysed by 2,5-diamino-6-(ribosylamino)-4(3H)-pyrimidinone 5'-phosphate reductase: Halxa_2802.
3. 2,5-Diamino-6-(5-phospho-D-ribitylamino)pyrimidin-4(3H)-one => 5-Amino-6-(5'-phospho-D-ribitylamino)uracil. Reaction R09377. No gene is listed for this step.
4. 5-Amino-6-(5'-phospho-D-ribitylamino)uracil => 5-Amino-6-(1-D-ribitylamino)uracil. Reaction R07280. No gene is listed for this step.
5. New starting compound: D-Ribulose 5-phosphate => L-3,4-Dihydroxybutan-2-one 4-phosphate. D-Ribulose 5-phosphate <=> L-3,4-Dihydroxybutan-2-one 4-phosphate + Formate (R07281, EC 4.1.99.12). Catalysed by 3,4-dihydroxy 2-butanone 4-phosphate synthase: Halxa_2283.
6. 5-Amino-6-(1-D-ribitylamino)uracil + L-3,4-Dihydroxybutan-2-one 4-phosphate => 6,7-Dimethyl-8-(D-ribityl)lumazine. 5-Amino-6-(1-D-ribitylamino)uracil + L-3,4-Dihydroxybutan-2-one 4-phosphate <=> 6,7-Dimethyl-8-(D-ribityl)lumazine + 2 H2O + Orthophosphate (R04457, EC 2.5.1.78). Catalysed by 6,7-dimethyl-8-ribityllumazine synthase: Halxa_3830.
7. 6,7-Dimethyl-8-(D-ribityl)lumazine => Riboflavin. 2 6,7-Dimethyl-8-(D-ribityl)lumazine <=> Riboflavin + 5-Amino-6-(1-D-ribitylamino)uracil (R00066, EC 2.5.1.9). Catalysed by riboflavin synthase: Halxa_1988.
8. Riboflavin => FMN. Reaction R00549. No gene is listed for this step.
9. FMN => FAD. ATP + FMN <=> Diphosphate + FAD (R00161, EC 2.7.7.2). Catalysed by FAD synthetase: Halxa_1407, Halxa_2717.

## Further reactions
- GTP => 2-Amino-5-formylamino-6-(5-phospho-D-ribosylamino)pyrimidin-4(3H)-one. GTP + 3 H2O <=> 2-Amino-5-formylamino-6-(5-phospho-D-ribosylamino)pyrimidin-4(3H)-one + 2 Orthophosphate (R07306, EC 3.5.4.29). Catalysed by GTP cyclohydrolase IIa: Halxa_3150.
- Riboflavin => FMN. CTP + Riboflavin <=> CDP + FMN (R08574, EC 2.7.1.161). Catalysed by riboflavin kinase, archaea type: Halxa_2284.
- Dimethylallyl diphosphate => Dimethylallyl phosphate. Dimethylallyl diphosphate + H2O <=> Dimethylallyl phosphate + Orthophosphate (R12896, EC 3.6.1.-). Catalysed by ADP-ribose diphosphatase: Halxa_3398, Halxa_3585.
- Prenol => Dimethylallyl phosphate. Prenol + ATP <=> Dimethylallyl phosphate + ADP (R12897, EC 2.7.1.-). Catalysed by hydroxyethylthiazole kinase: Halxa_1353.
